(3E)-4,8-dimethylnona-1,3,7-triene biosynthesis I

Organism: Sorghum bicolor
Source: SorghumBicolorCyc table of 20230103 (computationally predicted pathway/genome database)

Steps:
1. (2E,6E)-farnesyl diphosphate + H2O => (3S,6E)-nerolidol + diphosphate (EC 4.2.3.48; RXN-8616)
   enzyme: (3S)-nerolidol synthase, encoded by Sobic.004G019550, Sobic.004G019100, Sobic.004G019300, Sobic.004G019400, Sobic.004G018900
2. H+ + (3S,6E)-nerolidol + NADPH + dioxygen => (3E)-4,8-dimethylnona-1,3,7-triene + but-1-en-3-one + NADP+ + 2 H2O (EC 1.14.13; RXN-11911)
   no enzyme is linked to this step in the database
3. (2E,6E)-farnesyl diphosphate + H2O => (3R,6E)-nerolidol + diphosphate (EC 4.2.3.49; RXN-11575)
   no enzyme is linked to this step in the database
4. H+ + (3R,6E)-nerolidol + NADPH + dioxygen => (3E)-4,8-dimethylnona-1,3,7-triene + but-1-en-3-one + NADP+ + 2 H2O (EC 1.14.13; RXN-8619)
   no enzyme is linked to this step in the database

Genes (5): Sobic.004G019550, Sobic.004G019100, Sobic.004G019300, Sobic.004G019400, Sobic.004G018900

Identifier: PWY-5434
Synonyms: nerolidol biosynthesis; 4,8-dimethyl-1,3(E),7-nonatriene biosynthesis; DMNT biosynthesis
Pathway class: (3E)-4,8-dimethylnona-1,3,7-triene biosynthesis
Linked pathways: (2E,6E)-farnesyl diphosphate -> trans, trans-farnesyl diphosphate biosynthesis
Evidence in the reference record: experimental
References: PMID 12481088, 10805454, 16580034, 10482672, 11607499, 15796607

Summary (from the reference record of this pathway):
General Background The two acyclic homoterpenes (3E)-4,8-dimethylnona-1,3,7-triene (DMNT) and 4,8,12-trimethyl-1,3,7,11-tridecatetraene (TMTT) are widespread constituents of flower fragrances. These homoterpenes are released from the foliage of many plant species following herbivore damage. These compounds are part of the arsenal used in plant tritrophic 'indirect defense', which uses the volatile compounds to attract predators of the herbivores and help them locate their prey so that they do less damage to the host plants [PMID 10517823, 16723271]. It has been suggested that DMNT might be stored as a β-glucoside of its sesquiterpenoid precursor (3S,6E)-nerolidol and is cleaved by a β-glucosidase contained in the regurgitant of the feeding insect. DMNT would then be generated by an oxidative degradation as exemplified in this pathway. Synthesis of sesquiterpenes occurs in the cytosol, however, several studies have shown that the isoprene units of DMNT originate both from the cytosolic mevalonate pathway I and the plastidic methylerythritol phosphate pathway [PMID 15796607, 16580034]. About This Pathway The FPP isoprenoid precursor to this pathway is first acted on by a terpene synthase to form nerolidol. Two different enantiomers may be formed. Different plant species have been observed to contain one or both of these enantiomers (see refs in ) and plant enzymes that produce both the R-enantiomer [PMID 12481088] and the S-enantiomer [PMID 10805454, 10482672] have been experimentally identified. The next step in the pathway is an oxidative degradation. This was long hypothesized to occur through the activity of a cytochrome p450 monooxygenase, but experimental proof was lacking until an Arabidopsis p450 enzyme, CYP82G1, was discovered that can catalyze the formation of DMNT from (3S,6E)-nerolidol when expressed in yeast [PMID 21088219]. CYP82G1 is unlikely to perform this function in planta because Arabidopsis thaliana col does not appear to have a nerolidol synthase. However, several potential orthologs of this enzyme in DMNT-producing species may be good candidates to test for DMNT synthase activty. For example, poplar produces DMNT [PMID 14756770] and has a member of the CYP82 family of enzymes, CYP82L2 with 53% amino acid identity to CYP82G1[PMID 21088219]. Although CYP82G1 acted on the (3S,6E)-nerolidol and a number of other plant species, such as Phaseolus lunatus (lima bean), exclusively act on the S-enantiomer, a broad survey of plants revealed that there are examples of species where both enantiomers can be used. And a direct test revealed that the R-enantiomer can be taken up and used by maize to produce DMNT [PMID 12481088]. Although there is now firm evidence that a cytochrome p450 enzyme can catalyze the formation of DMNT the exact mechanism of enzyme action is still being investigated. For instance, it is possible that CYP82G1 may promote the direct transformation of (3S,6E)-nerolidol to DMNT with the concomittant release of but-1-en-3-one as depicted in this pathway diagram. However, this reaction is labeled a "hypothetical" because this has not been experimentally verified. Interestingly, the formation of but-1-en-3-one has not been detected in reactions using an analogous compound TMTT when CYP82G1 is expressed in yeast (see TMTT biosynthesis)[PMID 21088219]. The authors state that but-1-en-3-one may not be detected because of its high chemical reactivity. However, it is also possible that a two-step conversion may occur that includes the formation of intermediate C-13 compound (E)-geranylacetone. This compound has been detected to exist in numerous plant species such as apple and Eucalyptus falcata [PMID 20860027, 20658674]. Several researchers have examined this (3S,6E)-nerolidol to DMNT chemical conversion in different plants ( and see refs in [PMID 21088219]), but further work will be required to clarify the exact manner in which the final step of this pathway is executed.
